One subsystem of EMBL GEMs Streptomyces tsukubensis F601, a genome-scale metabolic model of Streptomyces tsukubensis F601: 5 reactions and 11 genes.
The model file names no subsystems; reactions are grouped by the subsystem or pathway that their identifiers have in BiGG, VMH, KEGG or MetaCyc, so a group may be only a fragment of its pathway.

- H+ + D-Lactaldehyde + NADH <=> (R)-Propane-1,2-diol + NAD+ in the cytosol. Lacaldehyde reductase (R-propane-1,2-diol forming) (EC 1.1.1.77), no gene assigned.
- Dihydroxyacetone phosphate => Methylglyoxal + Phosphate in the cytosol. Methylglyoxal synthase (EC 4.2.3.3), encoded by WP_077965603.1 (can also be spontaneous).
- H+ + Methylglyoxal + NADPH => Acetol + NADP+ in the cytosol. Aldose reductase (methylglyoxal) (EC 1.1.1.-), encoded by WP_077963731.1 or WP_077963762.1 or WP_077965933.1 or WP_077966342.1 or WP_077969151.1 or WP_077970768.1 or WP_077973983.1.
- Reduced glutathione + Methylglyoxal => (R)-S-Lactoylglutathione in the cytosol. Lactoylglutathione lyase (EC 4.4.1.5), encoded by WP_077967689.1.
- H2O + (R)-S-Lactoylglutathione => Reduced glutathione + H+ + D-Lactate in the cytosol. Hydroxyacylglutathione hydrolase (EC 3.1.2.6), encoded by WP_077968588.1 or WP_077969311.1.

Subsystem: Methylglyoxal Metabolism